Transport, Outer Membrane Porin in Prochlorococcus marinus str MIT 9107
Subsystem of EMBL GEMs Prochlorococcus marinus str MIT 9107, a genome-scale metabolic model of Prochlorococcus marinus str MIT 9107. It holds 18 reactions and 1 gene.
The model file names no subsystems; reactions are grouped by the subsystem or pathway that their identifiers have in BiGG, VMH, KEGG or MetaCyc, so a group may be only a fragment of its pathway.

1. Meso-2,6-Diaminoheptanedioate transport via diffusion (extracellular to periplasm) (26DAHtex)
   Meso-2,6-Diaminoheptanedioate [extracellular space] ⇌ Meso-2,6-Diaminoheptanedioate [periplasm]

2. Chloride (Cl-1) transport via diffusion (extracellular to periplasm) (CLtex)
   Chloride [extracellular space] ⇌ Chloride [periplasm]

3. CO2 transport via diffusion (extracellular to periplasm) (CO2tex)
   CO2 [extracellular space] ⇌ CO2 [periplasm]

4. Cobalt (Co+2) transport via diffusion (extracellular to periplasm) (COBALT2tex)
   Co2+ [extracellular space] ⇌ Co2+ [periplasm]

5. Copper (Cu+2) transport via diffusion (extracellular to periplasm) (CU2tex)
   Cu2+ [extracellular space] ⇌ Cu2+ [periplasm]

6. D-arabinose transport via diffusion (extracellular to periplasm) (DARBtex)
   D Arabinose [extracellular space] ⇌ D Arabinose [periplasm]
   Genes: WP_032514270.1

7. Iron (III) transport via diffusion (extracellular to periplasm) (FE3tex)
   Fe3+ [extracellular space] ⇌ Fe3+ [periplasm]

8. D-glucose 1-phosphate transport via diffusion (G1Ptex)
   D-Glucose 1-phosphate [extracellular space] ⇌ D-Glucose 1-phosphate [periplasm]

9. D-galactose 1-phosphate transport via diffusion (extracellular to periplasm) (GAL1Ptex)
   Alpha-D-Galactose 1-phosphate [extracellular space] ⇌ Alpha-D-Galactose 1-phosphate [periplasm]

10. Glycerol-3-phosphate transport via diffusion (extracellular to periplasm) (GLYC3Ptex)
   Glycerol 3-phosphate [extracellular space] ⇌ Glycerol 3-phosphate [periplasm]

11. Glutathione transport via diffusion (extracellular to periplasm) (GTHRDtex)
   Reduced glutathione [extracellular space] ⇌ Reduced glutathione [periplasm]

12. H2O transport via diffusion (extracellular to periplasm) (H2Otex)
   H2O [extracellular space] ⇌ H2O [periplasm]
   Genes: none (spontaneous)

13. H2s transport via diffusion (extracellular to periplasm) (H2Stex)
   Hydrogen sulfide [extracellular space] ⇌ Hydrogen sulfide [periplasm]

14. Potassium transport via diffusion (extracellular to periplasm) (Ktex)
   Potassium [extracellular space] ⇌ Potassium [periplasm]

15. Manganese (Mn+2) transport via diffusion (extracellular to periplasm) (MNtex)
   Mn2+ [extracellular space] ⇌ Mn2+ [periplasm]

16. Ammonia transport via diffusion (extracellular to periplasm) (NH4tex)
   Ammonium [extracellular space] ⇌ Ammonium [periplasm]
   Genes: none (spontaneous)

17. Nitrite transport via diffusion (extracellular to periplasm) (NO2tex)
   Nitrite [extracellular space] ⇌ Nitrite [periplasm]

18. L-Prolinylglycine transport via diffusion (extracellular to periplasm) (PROGLYtex)
   L-Prolinylglycine [extracellular space] ⇌ L-Prolinylglycine [periplasm]